Protein export - Shewanella baltica OS195
KEGG pathway sbn03060
Organism: Shewanella baltica OS195 (Prokaryotes > Bacteria > other Gammaproteobacteria > Shewanella)
The steps and any description are KEGG's general ones. This genome's genes are matched to them by orthology.
Class: Genetic Information Processing > Folding, sorting and degradation

The protein export is the active transport of proteins from the cytoplasm to the exterior of the cell, or to the periplasmic compartment in Gram-negative bacteria. The sec dependent pathway is the general protein export system that transports newly synthesized proteins into or across the cell membrane. The translocation channel is formed from a conserved trimeric membrane protein complex, called the Sec61/SecY complex. The twin-arginine translocation (Tat) pathway is another protein transport system that transports folded proteins in bacteria, archaea, and chloroplasts. Many Tat systems comprise three functionally different membrane proteins, TatA, TatB, and TatC, but TatA and TatE seem to have overlapping functions, with TatA having by far the more important role.

Genes:
  Sbal195_0220: preprotein translocase, SecY subunit [K03076]
  Sbal195_0187: preprotein translocase, SecE subunit [K03073]
  Sbal195_3420: preprotein translocase, SecG subunit [K03075]
  Sbal195_2880: protein-export membrane protein SecD [K03072]
  Sbal195_3428: protein-export membrane protein SecD [K03072]
  Sbal195_2879: protein-export membrane protein SecF [K03074]
  Sbal195_3427: protein-export membrane protein SecF [K03074]
  Sbal195_2881: preprotein translocase, YajC subunit [K03210]
  Sbal195_4521: 60 kDa inner membrane insertion protein [K03217]
  Sbal195_0421: preprotein translocase, SecA subunit [K03070; EC 7.4.2.8]
  Sbal195_0049: protein-export protein SecB [K03071]
  Sbal195_1286: signal recognition particle protein [K03106; EC 3.6.5.4]
  ffs (Sbal195_R0051): SRP RNA; RNA component of signal recognition particle [K01983]
  Sbal195_4295: signal recognition particle-docking protein FtsY [K03110]
  Sbal195_0428: twin-arginine translocation protein, TatA/E family subunit [K03116]
  Sbal195_0427: twin-arginine translocation protein, TatB subunit [K03117]
  Sbal195_0426: Sec-independent protein translocase, TatC subunit [K03118]
  Sbal195_1277: signal peptidase I [K03100; EC 3.4.21.89]
  Sbal195_2782: signal peptidase I [K03100; EC 3.4.21.89]
  Sbal195_1157: lipoprotein signal peptidase [K03101; EC 3.4.23.36]
